A KEGG organism pathway
Organism: Cutibacterium acnes TypeIA2 P.acn31 (Prokaryotes > Bacteria > Actinomycetota > Cutibacterium)
Projected from a reference pathway through KEGG orthologs, so not all of it need apply to this organism.

## Reactions
L-Serine => O-Phospho-L-serine. ATP + L-Serine <=> ADP + O-Phospho-L-serine (R12344, EC 2.7.1.225). Catalysed by L-serine kinase (ATP) / ParB family transcriptional regulator, heme-responsive regulator: TIA2EST36_06410.
O-Phospho-L-serine => N-[(2S)-2-Amino-2-carboxyethyl]-L-glutamate. O-Phospho-L-serine + L-Glutamate <=> N-[(2S)-2-Amino-2-carboxyethyl]-L-glutamate + Orthophosphate (R11705, EC 2.5.1.140). Catalysed by N-(2-amino-2-carboxyethyl)-L-glutamate synthase: TIA2EST36_06400.
L-Ornithine <=> D-Ornithine (R00672, EC 5.1.1.12). Catalysed by ornithine racemase: TIA2EST36_11165.

This pathway is Biosynthesis of various siderophores - Cutibacterium acnes TypeIA2 P.acn31.
KEGG pathway pax00975
Class: Metabolism > Biosynthesis of other secondary metabolites
